Organism: Neorickettsia helminthoeca str. Oregon. Proteins placed by automatic annotation (unreviewed entries).

Sub-pathway: dUMP from dCTP (dUTP route)
Step 1 of 2: dCTP deaminase (EC 3.5.4.13). Genes: dcd (NHE_0921, X5HMW2)
  dCTP + H2O + H(+) = dUTP + NH4(+) [RHEA:22680]
Step 2 of 2: dUTP diphosphatase (EC 3.6.1.23). Genes: dut (NHE_0912, X5H5G6)
  dUTP + H2O = dUMP + diphosphate + H(+) [RHEA:10248]

Pathway: dUMP biosynthesis (pyrimidine metabolism) in Neorickettsia helminthoeca str. Oregon.
